Organism: Coccomyxa subellipsoidea C-169
Source: CsubellipsoideaCyc 1.0 (computationally predicted pathway/genome database)

Steps:
1. 3-dehydroquinate => H2O + 3-dehydroshikimate (EC 4.2.1.10)
   enzyme: 3-dehydroquinate dehydratase, encoded by 17823, 14592; evidence: computational
2. 3-dehydroshikimate + NADP+ => 3,5-didehydroshikimate + NADPH + H+
   enzyme: 3-dehydroshikimate dehydrogenase, encoded by 17823, 14592; evidence: computational
3. 3,5-didehydroshikimate => gallate (spontaneous)

Genes (2): 17823, 14592

Pathway name: gallate biosynthesis

Identifier: PWY-6707
Pathway class: Aromatic Compound Biosynthesis
Linked pathways: 3-dehydroquinate -> 3-dehydroquinate biosynthesis I
Evidence: computational

Summary:
Supporting evidence for this pathway in Coccomyxa subellipsoidea C-169: Enzyme(s) that catalyzes one or more of the key reactions in this pathway were predicted in Coccomyxa subellipsoidea C-169. 

Summary from MetaCyc:

Gallate is an essential precursor for many plant secondary metabolites, particularly "hydrolyzable tannins such as gallo- and ellagitannins [PMID 11423141]. Both plants and fungi produce high concentrations of gallate [PMID 9325260], while bacteria are known to produce small amounts.

An early intermediate of the shikimate pathway, 3-dehydroshikimate, has been implicated as a potential precursor for gallate synthesis in plants [PMID 15474568]. A careful study has revealed that gallate is formed from 3-dehydroshikimate by the action of shikimate dehydrogenase, a multifunctional enzyme that also catalyzes the reversible reduction of 3-dehydroshikimate to shikimate [PMID 21279669]. In the presence of NADPH the enzyme catalyzes reduction of 3-dehydroshikimate, and in the presence of NADP+ it catalyzes its oxidation to 3,5-didehydroshikimate, an unstable compound that undergoes a spontaeous and rapid rearrangement to gallate.

This observation has been confirmed by several methods. Overexpression of cloned shikimate dehydrogenase from Juglans regia in Nicotiana tabacum resulted in increase of over 500% in the accumulation of gallate. In addition, shikimate dehydrogenase enzymes that were purified from several plants, as well as the bacterium Escherichia coli, were shown to produce gallate in vitro [PMID 21279669].
